A KEGG organism pathway
Organism: Paracidovorax citrulli (Prokaryotes > Bacteria > Betaproteobacteria > Paracidovorax)
Genes are placed on KEGG's reference pathway by orthology. The organism may not use every step.

## Genes
Aave_2520: Ku domain protein [K10979]
Aave_2519: ATP-dependent DNA ligase LigD polymerase module / ATP-dependent DNA ligase LigD phosphoesterase module [K01971; EC 6.5.1.1]

Name of this pathway: Non-homologous end-joining - Paracidovorax citrulli
KEGG pathway aav03450
Class: Genetic Information Processing > Replication and repair

Nonhomologous end joining (NHEJ) eliminates DNA double-strand breaks (DSBs) by direct ligation. NHEJ involves binding of the KU heterodimer to double-stranded DNA ends, recruitment of DNA-PKcs (MRX complex in yeast), processing of ends, and recruitment of the DNA ligase IV (LIG4)-XRCC4 complex, which brings about ligation. A recent study shows that bacteria accomplish NHEJ using just two proteins (Ku and DNA ligase), whereas eukaryotes require many factors. NHEJ repairs DSBs at all stages of the cell cycle, bringing about the ligation of two DNA DSBs without the need for sequence homology, and so is error-prone.
